Pentose phosphate pathway in Inhella inkyongensis

Class: Carbohydrate degradation. Proteins placed by automatic annotation (unreviewed entries).

Sub-pathway: D-ribose 5-phosphate from D-ribulose 5-phosphate (non-oxidative stage)
Step 1 of 1: ribose-5-phosphate isomerase (EC 5.3.1.6). Genes: rpiA (HNQ51_002819, A0A840SAV2)
  aldehydo-D-ribose 5-phosphate = D-ribulose 5-phosphate [RHEA:14657]

Sub-pathway: D-glyceraldehyde 3-phosphate and beta-D-fructose 6-phosphate from D-ribose 5-phosphate and D-xylulose 5-phosphate (non-oxidative stage)
Step 2 of 3: transaldolase (EC 2.2.1.2). Genes: tal (HNQ51_000615, A0A840S1C4)
  D-sedoheptulose 7-phosphate + D-glyceraldehyde 3-phosphate = D-erythrose 4-phosphate + beta-D-fructose 6-phosphate [RHEA:17053]

Sub-pathway: D-ribulose 5-phosphate from D-glucose 6-phosphate (oxidative stage)
Step 1 of 3: glucose-6-phosphate dehydrogenase (NADP(+)) (EC 1.1.1.49); glucose-6-phosphate dehydrogenase [NAD(P)(+)] (EC 1.1.1.363). Genes: zwf (HNQ51_000613, A0A840S452)
  D-glucose 6-phosphate + NADP(+) = 6-phospho-D-glucono-1,5-lactone + NADPH + H(+) [RHEA:15841]
